Ectoine biosynthesis in Salinispira pacifica

Class: Amine and polyamine biosynthesis. Proteins placed by automatic annotation (unreviewed entries).

Sub-pathway: L-ectoine from L-aspartate 4-semialdehyde
Step 1 of 3: diaminobutyrate--2-oxoglutarate transaminase (EC 2.6.1.76). Genes: L21SP2_2140 (V5WI77)
  L-2,4-diaminobutanoate + 2-oxoglutarate = L-aspartate 4-semialdehyde + L-glutamate [RHEA:11160]
Step 2 of 3: diaminobutyrate acetyltransferase (EC 2.3.1.178). Genes: ectA (L21SP2_2141, V5WIA8)
  L-2,4-diaminobutanoate + acetyl-CoA = (2S)-4-acetamido-2-aminobutanoate + CoA + H(+) [RHEA:16901]
Step 3 of 3: ectoine synthase (EC 4.2.1.108). Genes: ectC (L21SP2_2139, V5WK18)
  (2S)-4-acetamido-2-aminobutanoate = L-ectoine + H2O [RHEA:17281]
